EMBL GEMs Devosia lucknowensis L15: Xylan Metabolism
Organism: Devosia lucknowensis L15
6 reactions and 2 genes.
The model file names no subsystems; reactions are grouped by the subsystem or pathway that their identifiers have in BiGG, VMH, KEGG or MetaCyc, so a group may be only a fragment of its pathway.

1. Alpha-glucuronidase, de-branching xylan
   H2O + Xylan (4 backbone units, 1 glcur side chain) <=> D-Glucuronate + Xylotetraose  (cytosol)

2. Exo-xylosidase
   3 H2O + Xylotetraose <=> 4 D-Xylose  (cytosol)
   Genes: WP_086470923.1

3. Exo-xylosidase
   2 H2O + Xylotriose <=> 3 D-Xylose  (cytosol)
   Genes: WP_086470923.1

4. Exo-xylosidase
   H2O + Xylobiose <=> 2 D-Xylose  (cytosol)
   Genes: WP_086470923.1

5. Xylanase (endo-acting) (extracellular)
   H2O + Xylan (12 backbone units, 3 glcur side chain) => Xylan (4 backbone units, 1 glcur side chain) + Xylan (8 backbone units, 2 glcur side chain)  (extracellular space)
   Genes: WP_086471170.1

6. Xylanase (endo-acting) (extracellular)
   H2O + Xylan (8 backbone units, 2 glcur side chain) => 2 Xylan (4 backbone units, 1 glcur side chain)  (extracellular space)
   Genes: WP_086471170.1

Genes: WP_086471170.1, WP_086470923.1